mmsyn_V5_bmb_sw_exnh3_01 (SystemsBioinformatics/ecmtool): genome-scale metabolic model of synthetic bacterium JCVI-Syn3A
File mmsyn_sm21.xml in the GitHub repository SystemsBioinformatics/ecmtool.

The model has 314 reactions, 285 metabolites and 147 genes. Metabolites by compartment: cytosol 209, extracellular space 76.
The model file names no subsystems; reactions are grouped by the subsystem or pathway that their identifiers have in BiGG, VMH, KEGG or MetaCyc, so a group may be only a fragment of its pathway.

Subsystems (reactions, genes):
- Exchange and demand reactions: 77, 0
- Reactions with no subsystem: 66, 41
- Transport: 55, 41
- Nucleotide Salvage Pathway: 31, 15
- Transport, extracellular: 21, 6
- tRNA charging: 19, 20
- Glycolysis / Gluconeogenesis: 10, 10
- Alternate Carbon Metabolism: 6, 4
- Pentose phosphate pathway: 5, 3
- Cofactor and Prosthetic Group Biosynthesis: 4, 3
- Pyruvate metabolism: 2, 2
- Oxidative Phosphorylation: 2, 3
- Pyrimidine metabolism: 2, 2
- Folate Metabolism: 2, 2
- Histidine metabolism: 1, 1
- Anaplerotic Reactions: 1, 1
- Purine metabolism: 1, 2
- Purine and Pyrimidine Biosynthesis: 1, 1
- Vitamins and Cofactor Biosynthesis: 1, 2
- Cysteine Metabolism: 1, 1
- Cell Wall/Membrane/Envelope Metabolism: 1, 1
- Galactose metabolism: 1, 1
- Cell Envelope Biosynthesis: 1, 1
- Glutamate metabolism: 1, 3
- tRNA Metabolism: 1, 1
- Glycine, serine, alanine, and threonine metabolism: 1, 1

Biomass reaction BIOMASS: 0.022954 1,2-diacylglycerol + 2.1e-05 Acyl carrier protein + 0.001776 DNA + 0.005039 RNA + 0.008658 L-Alanine + 0.002484 L-Arginine + 0.006266 L-Asparagine + 0.005442 L-Aspartate + 25.0033 ATP + 0.004658 Calcium + 0.039664 cholesterol + 0.055853 Chloride + 0.02097 cardiolipin + 0.000158 CoA + 0.001095 CTP + 0.000621 L-Cysteine + 1e-06 dUTPase + 5.7e-05 DATP + 3.8e-05 DCTP + 2.2e-05 DGTP + 6.8e-05 DTTP + 0.020433 fatty acid + 0.00021 FAD + 0.017299 Gal-DAG + 0.003283 L-Glutamine + 0.005754 L-Glutamate + 0.009022 Glycine + 0.00219 GTP + 25 H2O + 0.001213 L-Histidine + 0.008749 L-Isoleucine + 0.84016 Potassium + 0.008533 L-Leucine + 0.004288 lipogalactan + 0.009073 L-Lysine + 0.001765 L-Methionine + 0.00021 5,10-methenyltetrahydrofolate tri-L-glutamate + 0.007763 Magnesium + 0.057153 Sodium + 0.000105 NADP+ + 0.039359 phosphatidylglycerol + 0.002961 L-Phenylalanine + 0.003023 L-Proline + 0.012567 protein + 0.00021 pyridoxal phosphate + 0.006713 L-Serine + 0.006344 spermine + 0.006481 triacylglycerol + 0.00021 thiamin diphosphate + 0.006002 L-Threonine + 0.000415 L-Tryptophan + 0.002284 L-Tyrosine + 0.00219 UTP + 0.007066 L-Valine => 25 ADP + Biomass: total + 25 H+ + 24.9609 Phosphate